Organism: Georgenia yuyongxinii. Proteins placed by automatic annotation (unreviewed entries).

Sub-pathway: 5-phospho-alpha-D-ribose 1-diphosphate from D-ribose 5-phosphate (route I)
Step 1 of 1: ribose-phosphate diphosphokinase (EC 2.7.6.1). Genes: prs (FJ693_17895, A0A552WKU7)
  D-ribose 5-phosphate + ATP = 5-phospho-alpha-D-ribose 1-diphosphate + AMP + H(+) [RHEA:15609]

Pathway: 5-phospho-alpha-D-ribose 1-diphosphate biosynthesis (metabolic intermediate biosynthesis) in Georgenia yuyongxinii.
